3,4-dihydroxybenzoate biosynthesis in Glarea lozoyensis ATCC 20868

Class: Aromatic compound metabolism. Proteins placed by automatic annotation (unreviewed entries).

Sub-pathway: 3,4-dihydroxybenzoate from 3-dehydroquinate
Step 1 of 2: 3-dehydroquinate dehydratase (EC 4.2.1.10). Genes: qutE (GLAREA_02495, S3CJ84)
  3-dehydroquinate = 3-dehydroshikimate + H2O [RHEA:21096]
